Organism: Homo sapiens
Evidence: text mining, prediction, high-throughput screens or automatic expansion of pathway diagrams; not curated as such by hand

Text-mined or predicted regulation:
- CEBPB (CCAAT/enhancer-binding protein beta) induces transcription of [this gene product] [ExTRI; PMID 18650268, 19261615, 22905241]
- SP1 (Transcription factor Sp1) induces transcription of [this gene product] [ExTRI; PMID 18353772, 7721877]
- AR (Androgen receptor) represses transcription of [this gene product] [GEREDB; PMID 19692580]
- ATF3 (Cyclic AMP-dependent transcription factor ATF-3) induces transcription of [this gene product] [ExTRI; PMID 22905241]
- CTBP2 (C-terminal-binding protein 2) induces transcription of [this gene product] [ExTRI; PMID 19798104]
- DDIT3 (DNA damage-inducible transcript 3 protein) induces transcription of [this gene product] [ExTRI; PMID 22905241]
- DDIT3 (DDIT3 upstream open reading frame protein) induces transcription of [this gene product] [ExTRI; PMID 22905241]
- ESR1 (Estrogen receptor) induces transcription of [this gene product] [ExTRI; PMID 8751579]
- GRHL3 (Grainyhead-like protein 3 homolog) induces transcription of [this gene product] [ExTRI; PMID 18676825]
- GTF2IRD1 (General transcription factor II-I repeat domain-containing protein 1) induces transcription of [this gene product] [ExTRI; PMID 7690720]
- KCNIP3 (Calsenilin) induces transcription of [this gene product] [ExTRI; PMID 16840549]
- KLF3 (Krueppel-like factor 3) induces transcription of [this gene product] [ExTRI; PMID 19798104]
- KLF8 (Krueppel-like factor 8) induces transcription of [this gene product] [ExTRI; PMID 18353772]
- MECOM (Histone-lysine N-methyltransferase MECOM) induces transcription of [this gene product] [ExTRI; PMID 11587364]
- MYC (Myc proto-oncogene protein) induces transcription of [this gene product] [GEREDB; PMID 7956923]
- NCOA3 (Nuclear receptor coactivator 3) induces transcription of [this gene product] [ExTRI; PMID 17360478]
- NFE2L2 (Nuclear factor erythroid 2-related factor 2) induces transcription of [this gene product] [ExTRI; PMID 21596795]
- NFKB1 complex induces transcription of [this gene product] [ExTRI; PMID 10416616]
- NFKB1+NFKB2 complex induces transcription of [this gene product] [ExTRI; PMID 10416616]
- NFKB1+REL complex induces transcription of [this gene product] [ExTRI; PMID 10416616]
- NFKB1+RELA complex induces transcription of [this gene product] [ExTRI; PMID 10416616]
- NFKB1+RELB complex induces transcription of [this gene product] [ExTRI; PMID 10416616]
- NFKB2 complex induces transcription of [this gene product] [ExTRI; PMID 10416616]
- NFKB2+REL complex induces transcription of [this gene product] [ExTRI; PMID 10416616]
- NFKB2+RELA complex induces transcription of [this gene product] [ExTRI; PMID 10416616]
- NFKB2+RELB complex induces transcription of [this gene product] [ExTRI; PMID 10416616]
- NKX2-1 (Homeobox protein Nkx-2.1) induces transcription of [this gene product] [ExTRI, GEREDB; PMID 17412341]
- RARA (Retinoic acid receptor alpha) induces transcription of [this gene product] [ExTRI; PMID 8413210]
- REL complex induces transcription of [this gene product] [ExTRI; PMID 10416616]
- RELA complex induces transcription of [this gene product] [ExTRI; PMID 10416616]
- RELA+RELB complex induces transcription of [this gene product] [ExTRI; PMID 10416616]
- RELB complex induces transcription of [this gene product] [ExTRI; PMID 10416616]
- REL+RELA complex induces transcription of [this gene product] [ExTRI; PMID 10416616]
- REL+RELB complex induces transcription of [this gene product] [ExTRI; PMID 10416616]
- RUNX1 (Runt-related transcription factor 1) induces transcription of [this gene product] [ExTRI; PMID 21906677]
- STAT5A (Signal transducer and activator of transcription 5A) induces transcription of [this gene product] [ExTRI; PMID 23729680]
- TTF1 (Transcription termination factor 1) induces transcription of [this gene product] [ExTRI; PMID 9819427]
- USF1 (Upstream stimulatory factor 1) induces transcription of [this gene product] [ExTRI, GEREDB, RegNetwork, TRED, DoRothEA confidence D; PMID 18167349]
- USF2 (Upstream stimulatory factor 2) induces transcription of [this gene product] [ExTRI, GEREDB, RegNetwork, TRED, DoRothEA confidence D; PMID 18167349]
- WT1 (Wilms tumor protein) induces transcription of [this gene product] [ExTRI; PMID 9365158]
- ZBTB38 (Zinc finger and BTB domain-containing protein 38) induces transcription of [this gene product] [ExTRI; PMID 16115196]
- ZNF217 (Zinc finger protein 217) induces transcription of [this gene product] [ExTRI; PMID 16940172]
- ZNF91 (Zinc finger protein 91) induces transcription of [this gene product] [ExTRI; PMID 9427563]
- Transcription factors without a cited paper, each regulates transcription of [this gene product]: ATF1 [RegNetwork, TRED, DoRothEA confidence D]; CTCF, GATA3 [PAZAR, DoRothEA confidence D]

Target: CALCA
Identifier: P01258
Protein name: Calcitonin